# Carbon fixation in photosynthetic organisms - Rickettsiales bacterium Ac37b
KEGG pathway rbt00710
Organism: Rickettsiales bacterium Ac37b (Prokaryotes > Bacteria > Alphaproteobacteria > unclassified Rickettsiales)
Projected from a reference pathway through KEGG orthologs, so not all of it need apply to this organism.
Class: Metabolism > Energy metabolism

## CAM (Crassulacean acid metabolism), dark (module M00168, complete in this genome)
1. Phosphoenolpyruvate + CO2 => Oxaloacetate. Orthophosphate + Oxaloacetate <=> H2O + Phosphoenolpyruvate + CO2 (R00345, EC 4.1.1.31). Catalysed by phosphoenolpyruvate carboxylase: NOVO_08665.
2. Oxaloacetate => (S)-Malate. (S)-Malate + NAD+ <=> Oxaloacetate + NADH + H+ (R00342, EC 1.1.1.37). Catalysed by malate dehydrogenase: mdh_1 (NOVO_02195), mdh_2 (NOVO_04595).

## CAM (Crassulacean acid metabolism), light (module M00169, complete in this genome)
1. (S)-Malate <=> Pyruvate + CO2. (S)-Malate + NADP+ <=> Pyruvate + CO2 + NADPH + H+ (R00216, EC 1.1.1.40). Catalysed by malate dehydrogenase (oxaloacetate-decarboxylating)(NADP+): maeA (NOVO_07685), tme (NOVO_08155).
2. Pyruvate => Phosphoenolpyruvate. ATP + Pyruvate + Orthophosphate <=> AMP + Phosphoenolpyruvate + Diphosphate (R00206, EC 2.7.9.1). Catalysed by pyruvate, orthophosphate dikinase: ppdK (NOVO_06880).

## Reductive pentose phosphate cycle (Calvin cycle) (module M00165, partly present)
1. CO2 + D-Ribulose 1,5-bisphosphate => 3-Phospho-D-glycerate. Reaction R00024. No gene is listed for this step.
2. 3-Phospho-D-glycerate => 3-Phospho-D-glyceroyl phosphate. ATP + 3-Phospho-D-glycerate <=> ADP + 3-Phospho-D-glyceroyl phosphate (R01512, EC 2.7.2.3). Catalysed by phosphoglycerate kinase: pgk (NOVO_03740).
3. 3-Phospho-D-glyceroyl phosphate => D-Glyceraldehyde 3-phosphate. D-Glyceraldehyde 3-phosphate + Orthophosphate + NAD+ <=> 3-Phospho-D-glyceroyl phosphate + NADH + H+ (R01061, EC 1.2.1.12). Catalysed by glyceraldehyde 3-phosphate dehydrogenase (phosphorylating): gap (NOVO_03745).
4. D-Glyceraldehyde 3-phosphate <=> Glycerone phosphate (R01015, EC 5.3.1.1). Catalysed by triosephosphate isomerase (TIM): tpiA (NOVO_02285).
5. D-Glyceraldehyde 3-phosphate + Glycerone phosphate => D-Fructose 1,6-bisphosphate. D-Fructose 1,6-bisphosphate <=> Glycerone phosphate + D-Glyceraldehyde 3-phosphate (R01068, EC 4.1.2.13). Catalysed by fructose-bisphosphate aldolase, class I: fbaB (NOVO_02510).
6. D-Fructose 1,6-bisphosphate => D-Fructose 6-phosphate. D-Fructose 1,6-bisphosphate + H2O <=> D-Fructose 6-phosphate + Orthophosphate (R00762, EC 3.1.3.11). Catalysed by fructose-1,6-bisphosphatase II / sedoheptulose-1,7-bisphosphatase: glpX (NOVO_02410).
7. D-Fructose 6-phosphate + D-Glyceraldehyde 3-phosphate <=> D-Erythrose 4-phosphate + D-Xylulose 5-phosphate (R01067, EC 2.2.1.1). Catalysed by transketolase: tktA (NOVO_03750).
8. D-Erythrose 4-phosphate + Glycerone phosphate => Sedoheptulose 1,7-bisphosphate. Sedoheptulose 1,7-bisphosphate <=> Glycerone phosphate + D-Erythrose 4-phosphate (R01829, EC 4.1.2.13). Catalysed by fructose-bisphosphate aldolase, class I: fbaB.
9. From the product of step 7: D-Erythrose 4-phosphate + D-Fructose 6-phosphate => Sedoheptulose 7-phosphate + D-Glyceraldehyde 3-phosphate. Sedoheptulose 7-phosphate + D-Glyceraldehyde 3-phosphate <=> D-Erythrose 4-phosphate + D-Fructose 6-phosphate (R08575, EC 2.2.1.2). Catalysed by transaldolase: tal (NOVO_04970).
10. From the product of step 8: Sedoheptulose 1,7-bisphosphate => Sedoheptulose 7-phosphate. Sedoheptulose 1,7-bisphosphate + H2O <=> Sedoheptulose 7-phosphate + Orthophosphate (R01845, EC 3.1.3.11, 3.1.3.37). Catalysed by fructose-1,6-bisphosphatase II / sedoheptulose-1,7-bisphosphatase: glpX.
11. Sedoheptulose 7-phosphate + D-Glyceraldehyde 3-phosphate <=> D-Ribose 5-phosphate + D-Xylulose 5-phosphate (R01641, EC 2.2.1.1). Catalysed by transketolase: tktA.
12. D-Ribose 5-phosphate <=> D-Ribulose 5-phosphate (R01056, EC 5.3.1.6). Catalysed by ribose 5-phosphate isomerase B: rpiB (NOVO_02175).
13. From the product of step 11: D-Xylulose 5-phosphate => D-Ribulose 5-phosphate. D-Ribulose 5-phosphate <=> D-Xylulose 5-phosphate (R01529, EC 5.1.3.1). Catalysed by ribulose-phosphate 3-epimerase: rpe (NOVO_08920).
14. D-Ribulose 5-phosphate => D-Ribulose 1,5-bisphosphate. Reaction R01523. No gene is listed for this step.

## Modules complete in this genome
* CAM (Crassulacean acid metabolism), dark (M00168)
* CAM (Crassulacean acid metabolism), light (M00169)
